Organism: Tarenaya hassleriana
Source: MapMan bin assignment (PLAZA 5.0)

Genes assigned to this bin (3):
- THA.LOC104805358
- THA.LOC104825313
- THA.LOC104823956

MapMan bin: Protein homeostasis > ubiquitin-proteasome system > 26S proteasome > 20S core particle > beta-type components > component beta type-2
Identifier: 19.2.5.1.2.2
Parent bin: Protein homeostasis > ubiquitin-proteasome system > 26S proteasome > 20S core particle > beta-type components
